UDP-N-acetyl-alpha-D-glucosamine biosynthesis in Desulfovibrio legallii

Class: Nucleotide-sugar biosynthesis. Proteins placed by automatic annotation (unreviewed entries).

Sub-pathway: UDP-N-acetyl-alpha-D-glucosamine from N-acetyl-alpha-D-glucosamine 1-phosphate
Step 1 of 1: UDP-N-acetylglucosamine diphosphorylase (EC 2.7.7.23); glucosamine-1-phosphate N-acetyltransferase (EC 2.3.1.157). Genes: glmU (SAMN05192586_11046, A0A1G7N1S8), glmU (EB812_06290, A0A6H3FBN9)
  N-acetyl-alpha-D-glucosamine 1-phosphate + UTP + H(+) = UDP-N-acetyl-alpha-D-glucosamine + diphosphate [RHEA:13509]
  alpha-D-glucosamine 1-phosphate + acetyl-CoA = N-acetyl-alpha-D-glucosamine 1-phosphate + CoA + H(+) [RHEA:13725]
